Tetrahydrofolate biosynthesis in Bartonella birtlesii LL-WM9

Class: Cofactor biosynthesis. Proteins placed by automatic annotation (unreviewed entries).

Sub-pathway: 7,8-dihydrofolate from 2-amino-4-hydroxy-6-hydroxymethyl-7,8-dihydropteridine diphosphate and 4-aminobenzoate
Step 2 of 2: tetrahydrofolate synthase (EC 6.3.2.17); dihydrofolate synthase (EC 6.3.2.12). Genes: ME7_01075 (J0PVA5)
  (6S)-5,6,7,8-tetrahydrofolyl-(gamma-L-Glu)(n) + L-glutamate + ATP = (6S)-5,6,7,8-tetrahydrofolyl-(gamma-L-Glu)(n+1) + ADP + phosphate + H(+) [RHEA:10580]
  7,8-dihydropteroate + L-glutamate + ATP = 7,8-dihydrofolate + ADP + phosphate + H(+) [RHEA:23584]
  10-formyltetrahydrofolyl-(gamma-L-Glu)(n) + L-glutamate + ATP = 10-formyltetrahydrofolyl-(gamma-L-Glu)(n+1) + ADP + phosphate + H(+) [RHEA:51904]
  (6R)-5,10-methylenetetrahydrofolyl-(gamma-L-Glu)(n) + L-glutamate + ATP = (6R)-5,10-methylenetetrahydrofolyl-(gamma-L-Glu)(n+1) + ADP + phosphate + H(+) [RHEA:51912]

Sub-pathway: 5,6,7,8-tetrahydrofolate from 7,8-dihydrofolate
Step 1 of 1: dihydrofolate reductase (EC 1.5.1.3). Genes: ME7_01342 (J0PR81)
  (6S)-5,6,7,8-tetrahydrofolate + NADP(+) = 7,8-dihydrofolate + NADPH + H(+) [RHEA:15009]
